Organism: Mus musculus (translated from human by orthology)

Regulation collected from pathway and interaction resources:
1. Ar (Androgen receptor) regulates transcription of [this gene product] [HTRIdb; PMID 20610535]

Target: Rpf1
Identifier: Q7TND5
Protein name: Ribosome production factor 1